Glycolysis in Carnobacterium divergens DSM 20623

Class: Carbohydrate degradation. Proteins placed by automatic annotation (unreviewed entries).

Sub-pathway: D-glyceraldehyde 3-phosphate and glycerone phosphate from D-glucose
Step 2 of 4: glucose-6-phosphate isomerase (EC 5.3.1.9). Genes: pgi (IV74_GL000975, A0A0R2HYJ5)
  alpha-D-glucose 6-phosphate = beta-D-fructose 6-phosphate [RHEA:11816]
Step 3 of 4: 6-phosphofructokinase (EC 2.7.1.11). Genes: pfkA (IV74_GL001980, A0A0R2HND0)
  beta-D-fructose 6-phosphate + ATP = beta-D-fructose 1,6-bisphosphate + ADP + H(+) [RHEA:16109]

Sub-pathway: D-glyceraldehyde 3-phosphate from glycerone phosphate
Step 1 of 1: triose-phosphate isomerase (EC 5.3.1.1). Genes: tpiA (IV74_GL000194, A0A0R2I7C5)
  D-glyceraldehyde 3-phosphate = dihydroxyacetone phosphate [RHEA:18585]

Sub-pathway: pyruvate from D-glyceraldehyde 3-phosphate
Step 2 of 5: phosphoglycerate kinase (EC 2.7.2.3). Genes: pgk (IV74_GL000193, A0A0R2I4S2)
  (2R)-3-phosphoglycerate + ATP = (2R)-3-phospho-glyceroyl phosphate + ADP [RHEA:14801]
Step 3 of 5: phosphoglycerate mutase (2,3-diphosphoglycerate-dependent) (EC 5.4.2.11); phosphoglycerate mutase (2,3-diphosphoglycerate-independent) (EC 5.4.2.12). Genes: gpmI (IV74_GL000195, A0A0R2HXW1), gpmA (IV74_GL001204, A0A0R2HZJ2)
  (2R)-2-phosphoglycerate = (2R)-3-phosphoglycerate [RHEA:15901]
Step 4 of 5: phosphopyruvate hydratase (EC 4.2.1.11). Genes: eno (IV74_GL000196, A0A0R2HWX2)
  (2R)-2-phosphoglycerate = phosphoenolpyruvate + H2O [RHEA:10164]
Step 5 of 5: pyruvate kinase (EC 2.7.1.40). Genes: IV74_GL001979 (A0A0R2HPI1)
  pyruvate + ATP = phosphoenolpyruvate + ADP + H(+) [RHEA:18157]
